EMBL GEMs Sodalis praecaptivus HS1: Putative Transporters
Organism: Sodalis praecaptivus HS1
3 reactions and 4 genes.
The model file names no subsystems; reactions are grouped by the subsystem or pathway that their identifiers have in BiGG, VMH, KEGG or MetaCyc, so a group may be only a fragment of its pathway.

- Cyanate [extracellular space] + H+ [extracellular space] → Cyanate [cytosol] + H+ [cytosol]. Cyanate transport via proton symport, encoded by WP_081730436.1.
- D-Galactarate [extracellular space] + H+ [extracellular space] ⇌ D-Galactarate [cytosol] + H+ [cytosol]. D-galactarte transport via proton symport, reversible, encoded by WP_025423399.1.
- D-Glucarate [extracellular space] + H+ [extracellular space] ⇌ D-Glucarate [cytosol] + H+ [cytosol]. D-glucarate transport via proton symport, reversible, encoded by WP_025422443.1 or WP_025423399.1 or WP_025423405.1.

Genes: WP_081730436.1, WP_025423399.1, WP_025422443.1, WP_025423405.1